Bacterial secretion system - Fusobacterium necrophorum subsp. funduliforme
KEGG pathway fnf03070
Organism: Fusobacterium necrophorum subsp. funduliforme (Prokaryotes > Bacteria > Fusobacteriota > Fusobacterium)
Projected from a reference pathway through KEGG orthologs, so not all of it need apply to this organism.
Class: Environmental Information Processing > Membrane transport

Gram-negative bacteria secrete a wide range of proteins whose functions include biogenesis of organelles, such as pilli and flagella, nutrient acquisition, virulence, and efflux of drugs and other toxins. Six distinct secretion systems have been shown to mediate protein export through the inner and outer membranes of Gram-negative bacteria. These pathways are highly conserved throughout the Gram-negative bacterial species. In Gram-positive bacteria, secreted proteins are commonly translocated across the single membrane by the Sec pathway or the two-arginine (Tat) pathway.

Genes
- BSQ88_05775: TolC family protein [K12340]
- secD (BSQ88_00710): protein translocase subunit SecD [K03072]
- secF (BSQ88_00715): protein translocase subunit SecF [K03074]
- secE (BSQ88_00570): preprotein translocase subunit SecE [K03073]
- secG (BSQ88_06240): preprotein translocase subunit SecG [K03075]
- secY (BSQ88_09830): preprotein translocase subunit SecY [K03076]
- yajC (BSQ88_09675): preprotein translocase subunit YajC [K03210]
- BSQ88_10280: protein translocase component YidC [K03217]
- secA (BSQ88_03375): preprotein translocase subunit SecA [K03070; EC 7.4.2.8]
- ftsY (BSQ88_08045): signal recognition particle-docking protein FtsY [K03110]
- BSQ88_02690: signal recognition particle protein [K03106; EC 3.6.5.4]
- BSQ88_08155: filamentous hemagglutinin N-terminal domain-containing protein
- BSQ88_10195: type II/IV secretion system protein [K02652]
